A KEGG organism pathway
Organism: Temnothorax americanus (Eukaryotes > Animals > Insects > Hymenoptera)
Derived from the reference map by orthology, which does not show that the pathway is active here.
Only part of this genome's gene assignments is listed here.

## Reaction sequence 1 (genes listed for only part of it)
1) [Protein]-L-serine => (Xyl)1 (Ser)1. UDP-D-xylose + [Protein]-L-serine <=> UDP + G00154 (R05925, EC 2.4.2.26). Catalysed by protein xylosyltransferase: Oxt (143898688).
2) (Xyl)1 (Ser)1 => (Gal)1 (Xyl)1 (Ser)1. UDP-D-galactose + G00154 <=> UDP + G00155 (R05926, EC 2.4.1.133). Catalysed by xylosylprotein 4-beta-galactosyltransferase: Beta4galt7 (143908380).
3) (Gal)1 (Xyl)1 (Ser)1 => (Gal)2 (Xyl)1 (Ser)1. Reaction R05927.
4) (Gal)2 (Xyl)1 (Ser)1 => (Gal)2 (GlcA)1 (Xyl)1 (Ser)1. Reaction R05928.

## Reaction sequence 2 (genes listed for only part of it)
1) (Gal)2 (GlcA)1 (Xyl)1 (Ser)1 => (Gal)2 (GalNAc)1 (GlcA)1 (Xyl)1 (Ser)1. Reaction R05929.
2) (Gal)2 (GalNAc)1 (GlcA)1 (Xyl)1 (Ser)1 => (Gal)2 (GalNAc)1 (GlcA)2 (Xyl)1 (Ser)1. UDP-D-glucuronate + G00158 <=> UDP + G00159 (R05931, EC 2.4.1.226). Catalysed by chondroitin polymerizing factor: Chpf (143901127); chondroitin sulfate synthase: Chsy (143902689).
3) (Gal)2 (GalNAc)1 (GlcA)2 (Xyl)1 (Ser)1 => (Gal)2 (GalNAc)2 (GlcA)2 (Xyl)1 (Ser)1. UDP-N-acetyl-D-galactosamine + G00159 <=> UDP + G00160 (R05932, EC 2.4.1.175). Catalysed by chondroitin polymerizing factor: Chpf; chondroitin sulfate synthase: Chsy.

The pathway described above: Glycosaminoglycan biosynthesis - chondroitin sulfate / dermatan sulfate - Temnothorax americanus
KEGG pathway tame00532
Class: Metabolism > Glycan biosynthesis and metabolism
